One subsystem of EMBL GEMs Saccharomonospora paurometabolica YIM 90007, a genome-scale metabolic model of Saccharomonospora paurometabolica YIM 90007: 10 reactions and 3 genes.
The model file names no subsystems; reactions are grouped by the subsystem or pathway that their identifiers have in BiGG, VMH, KEGG or MetaCyc, so a group may be only a fragment of its pathway.

- 3 H+ + (S)-Methylmalonyl-CoA + 2 NADPH + Arachidic acid -> CO2 + CoA + H2O + 2 NADP+ + Methyl behenic acid in the cytosol. FASm220, encoded by WP_007024387.1.
- 3 H+ + (S)-Methylmalonyl-CoA + 2 NADPH + Methyl behenic acid -> CO2 + CoA + H2O + 2 NADP+ + Dimethyl lignoceric acid in the cytosol. FASm240, encoded by WP_007024387.1.
- 3 H+ + (S)-Methylmalonyl-CoA + 2 NADPH + Dimethyl lignoceric acid -> CO2 + CoA + H2O + 2 NADP+ + Tri-methyl hexacosanoate in the cytosol. FASm260, encoded by WP_007024387.1.
- 3 H+ + (S)-Methylmalonyl-CoA + 2 NADPH + Tri-methyl hexacosanoate -> CO2 + CoA + H2O + 2 NADP+ + Tetra-methyl octacosanoate in the cytosol. FASm280, encoded by WP_007024387.1.
- 2 H+ + 2 Tetra-methyl octacosanoate + Phthiocerol A -> 2 H2O + Phthiocerol dimycocerosate A (Mtb) in the cytosol. PDIMAS, encoded by WP_007023507.1.
- Acyl carrier protein + Arachidyl coenzyme A <-> CoA + Eicosanoyl-ACP (n-C20:0) in the cytosol. ARACHTA, no gene assigned.
- 14 H+ + 2 Malonyl-CoA + 2 (S)-Methylmalonyl-CoA + 10 NADPH + Eicosanoyl-ACP (n-C20:0) -> 2 CO2 + 4 CoA + 5 H2O + 10 NADP+ + Phthiocerol precursor bound ACP in the cytosol. PREPTHS, no gene assigned.
- H2O + Phthiocerol precursor bound ACP -> Acyl carrier protein + H+ + Phthiocerol precursor in the cytosol. PREPHACPH, encoded by WP_007023872.1.
- H+ + Phthiocerol precursor -> CO2 + Phthiodolone in the cytosol. PHTHDLS, no gene assigned.
- S-Adenosyl-L-methionine + NADPH + Phthiodolone -> S-Adenosyl-L-homocysteine + NADP+ + Phthiocerol A in the cytosol. PHTHS, no gene assigned.

Subsystem: Membrane Metabolism